Polyketide sugar unit biosynthesis - Desulfofustis limnaeus
KEGG pathway dlm00523
Organism: Desulfofustis limnaeus (Prokaryotes > Bacteria > Thermodesulfobacteriota > Desulfofustis)
Genes are placed on KEGG's reference pathway by orthology. The organism may not use every step.
Class: Metabolism > Metabolism of terpenoids and polyketides

## dTDP-L-Rha biosynthesis, Glc-1P => dTDP-L-Rha (module M00793, complete in this genome)
Step 1: D-Glucose 1-phosphate => dTDP-glucose. dTTP + D-Glucose 1-phosphate <=> Diphosphate + dTDP-glucose (R02328, EC 2.7.7.24). Catalysed by glucose-1-phosphate thymidylyltransferase: rfbA (DPPLL_28400).
Step 2: dTDP-glucose => dTDP-4-oxo-6-deoxy-D-glucose. dTDP-glucose <=> dTDP-4-oxo-6-deoxy-D-glucose + H2O (R06513, EC 4.2.1.46). Catalysed by dTDP-glucose 4,6-dehydratase: rmlB (DPPLL_10440).
Step 3: dTDP-4-oxo-6-deoxy-D-glucose <=> dTDP-4-dehydro-beta-L-rhamnose (R06514, EC 5.1.3.13). Catalysed by dTDP-4-dehydrorhamnose 3,5-epimerase: rmlC (DPPLL_10450).
Step 4: dTDP-4-dehydro-beta-L-rhamnose => dTDP-L-rhamnose. dTDP-L-rhamnose + NADP+ <=> dTDP-4-dehydro-beta-L-rhamnose + NADPH + H+ (R02777, EC 1.1.1.133). Catalysed by dTDP-4-dehydrorhamnose reductase: DPPLL_28410.

## Modules complete in this genome
* dTDP-L-Rha biosynthesis, Glc-1P => dTDP-L-Rha (M00793)
